Polypeptide chain elongation in Acrocarpospora corrugata

Class: Protein biosynthesis. Proteins placed by automatic annotation (unreviewed entries).

Other members. Genes: efp (Acor_10600, A0A5M3VQD4)
